Organism: Robiginitalea myxolifaciens. Proteins placed by automatic annotation (unreviewed entries).

Sub-pathway: 2-amino-4-hydroxy-6-hydroxymethyl-7,8-dihydropteridine diphosphate from 7,8-dihydroneopterin triphosphate
Step 3 of 4: dihydroneopterin aldolase (EC 4.1.2.25). Genes: SAMN04490243_1165 (A0A1I6G3H9)
  7,8-dihydroneopterin = 6-hydroxymethyl-7,8-dihydropterin + glycolaldehyde [RHEA:10540]

Sub-pathway: 5,6,7,8-tetrahydrofolate from 7,8-dihydrofolate
Step 1 of 1: dihydrofolate reductase (EC 1.5.1.3). Genes: SAMN04490243_0544 (A0A1I6FS03)
  (6S)-5,6,7,8-tetrahydrofolate + NADP(+) = 7,8-dihydrofolate + NADPH + H(+) [RHEA:15009]

Not placed at a step:
Other members. Genes: SAMN04490243_0567 (A0A1I6FSE6)

Pathway: tetrahydrofolate biosynthesis (cofactor biosynthesis) in Robiginitalea myxolifaciens.
